Proline degradation in Pyruvatibacter mobilis CGMCC 1.15125

Genome GCF_012848855.1 (Alphaproteobacteria); 1 of 2 orthologous groups present.

- AdhE, Succinate-semialdehyde dehydrogenase (COG1012; EC 1.2.1.16): HG718_RS06695 (WP_160587879.1, 469 aa), HG718_RS07920 (WP_036265696.1, 487 aa), HG718_RS08610 (WP_160587428.1, 495 aa), HG718_RS09370 (WP_160587313.1, 480 aa), HG718_RS10965 (WP_160588466.1, 476 aa), HG718_RS14850 (WP_160586398.1, 498 aa)
Not found in this genome: PutA (COG0506)
